Folate metabolism in Bacillus megaterium NCT 2
Subsystem of AGORA2 Bacillus megaterium NCT 2, a genome-scale metabolic model of Bacillus megaterium NCT 2, version 2.01. It holds 25 reactions and 22 genes.

- chorismate + L-glutamine => 4-amino-4-deoxychorismate + L-glutamate in the cytosol. 4-amino-4-deoxychorismate synthase (EC 2.6.1.85), encoded by 1138452.3.69_22.peg or 1138452.3.70_21.peg.
- 4-amino-4-deoxychorismate => 4-Aminobenzoate + H+ + Pyruvate in the cytosol. 4-aminobenzoate synthase (EC 4.1.3.38), encoded by 1138452.3.71.peg.
- 2-Amino-4-hydroxy-6-hydroxymethyl-7,8-dihydropteridine + 4-Aminobenzoate => Dihydropteroate + H2O in the cytosol. dihydropteroate synthase (EC 2.5.1.15), encoded by OEA_RS23960.
- ATP + Dihydropteroate + L-glutamate => ADP + 7,8-Dihydrofolate + H+ + phosphate in the cytosol. dihydrofolate synthase (EC 6.3.2.12), encoded by 1138452.3.4214_11_19.peg.
- 7,8-Dihydrofolate + NADP+ <=> Folate + NADPH in the cytosol. dihydrofolate reductase (EC 1.5.1.3), encoded by OEA_RS11335 or OEA_RS07555.
- 7,8-Dihydrofolate + H+ + NADPH <=> NADP+ + 5,6,7,8-Tetrahydrofolate in the cytosol. Dihydrofolate Reductase (EC 1.5.1.3), encoded by 1138452.3.3023_12.peg or 1138452.3.3597_12.peg.
- ATP + L-glutamate + 5,6,7,8-Tetrahydrofolate => ADP + H+ + phosphate + Tetrahydrofolyl-[Glu](2) in the cytosol. TetrahydrofolateL-glutamate gamma-ligase (ADP-forming) (EC 6.3.2.17), encoded by 1138452.3.4214_11_19.peg.
- ATP + Formate + 5,6,7,8-Tetrahydrofolate => 10-Formyltetrahydrofolate + ADP + phosphate in the cytosol. Formate-Tetrahydrofolate Ligase (EC 6.3.2.17), encoded by OEA_RS18225.
- 10-Formyltetrahydrofolate + ATP + 4 L-glutamate => 10-formyltetrahydrofolate-[Glu](5) + ADP + 3 H2O + H+ + phosphate in the cytosol. Folylpolyglutamate Synthetase (10Fthf) (EC 6.3.2.17), encoded by OEA_RS04500 and OEA_RS04500.
- 10-Formyltetrahydrofolate + H2O => Formate + H+ + 5,6,7,8-Tetrahydrofolate in the cytosol. formyltetrahydrofolate deformylase (EC 3.5.1.10), encoded by OEA_RS07545.
- H2O + 5,10-Methenyltetrahydrofolate <=> 10-Formyltetrahydrofolate + H+ in the cytosol. Methenyltetrahydrofolate Cyclohydrolase (EC 3.5.4.9), encoded by OEA_RS18225 or (OEA_RS17620 and OEA_RS17620).
- 2-Amino-4-hydroxy-6-hydroxymethyl-7,8-dihydropteridine diphosphate + 4-Aminobenzoate => Dihydropteroate + Diphosphate in the cytosol. dihydropteroate synthase (EC 2.5.1.15), encoded by 1138452.3.738.peg.
- 7,8-dihydroneopterin 3-triphosphate(4-) + 3 H2O => Dihydroneopterin + 2 H+ + 3 phosphate in the cytosol. alkaline phosphatase (Dihydroneopterin) (EC 3.1.3.1), no gene assigned.
- Dihydroneopterin => 2-Amino-4-hydroxy-6-hydroxymethyl-7,8-dihydropteridine + glycolaldehyde in the cytosol. dihydroneopterin aldolase (EC 4.1.2.25), encoded by 1138452.3.72_7.peg.
- 2-Amino-4-hydroxy-6-hydroxymethyl-7,8-dihydropteridine + ATP => 2-Amino-4-hydroxy-6-hydroxymethyl-7,8-dihydropteridine diphosphate + AMP + H+ in the cytosol. 2-amino-4-hydroxy-6-hydroxymethyldihydropteridine diphosphokinase (EC 2.7.6.3), encoded by 1138452.3.73.peg.
- meso-2,6-Diaminoheptanedioate + H2O + NADP+ <=> H+ + L-2-Amino-6-oxopimelate + NADPH + Ammonium in the cytosol. Meso-diaminopimelate D-dehydrogenase (EC 1.4.1.16), encoded by 1138452.3.2053.peg or 1138452.3.3923.peg.
- 7,8-dihydroneopterin 3-triphosphate(4-) + H2O => Dihydroneopterin monophosphate + H+ + Diphosphate in the cytosol. Dihydroneopterin triphosphate pyrophosphatase (EC 3.6.1.-), no gene assigned.
- Dihydroneopterin monophosphate + H2O => Dihydroneopterin + phosphate in the cytosol. Dihydroneopterin monophosphate dephosphorylase (EC 3.6.1.-), no gene assigned.
- 5-formyltetrahydrofolate(2-) + ATP => ADP + 5,10-Methenyltetrahydrofolate + phosphate in the cytosol. 5-Formethyltetrahydrofolate Cyclo-Ligase (EC 6.3.3.2), encoded by OEA_RS05340.
- 5,10-Methylenetetrahydrofolate + NADP+ <=> 5,10-Methenyltetrahydrofolate + NADPH in the cytosol. Methylenetetrahydrofolate Dehydrogenase (NADP) (EC 1.5.1.5), encoded by OEA_RS17620 and OEA_RS17620.
- 5-Methyltetrahydrofolate + NADP+ <=> 2 H+ + 5,10-Methylenetetrahydrofolate + NADPH in the cytosol. methylenetetrahydrofolate reductase NADPH2 (EC 1.5.1.20), encoded by OEA_RS21665.
- GTP + H2O => Formamidopyrimidine nucleoside triphosphate in the cytosol. GTP 7, 8-8, 9-Dihydrolase (EC 3.5.4.16), encoded by OEA_RS22615 or OEA_RS06195.
- Formamidopyrimidine nucleoside triphosphate + H2O => 2,5-Diaminopyrimidine nucleoside triphosphate + Formate + H+ in the cytosol. Formamidopyrimidine Nucleoside Triphosphate 7, 8-8, 9-Dihydrolase (EC 3.5.4.16), encoded by OEA_RS22615 or OEA_RS06195.
- 2,5-Diaminopyrimidine nucleoside triphosphate => 2,5-Diamino-6-(5-triphosphoryl-3,4-trihydroxy-2-oxopentyl)- amino-4-oxopyrimidine in the cytosol. GTP 7, 8-8, 9-Dihydrolase (EC 3.5.4.16), encoded by OEA_RS22615 or OEA_RS06195.
- 7,8-dihydroneopterin 3-triphosphate(4-) + H2O => 2,5-Diamino-6-(5-triphosphoryl-3,4-trihydroxy-2-oxopentyl)- amino-4-oxopyrimidine in the cytosol. 2-Amino-4-Hydroxy-6- (Erythro-1, 2, 3-Trihydroxypropyl) Dihydropteridine Triphosphate 7, 8-8, 9-Dihydrolase (EC 3.5.4.16), encoded by OEA_RS22615 or OEA_RS06195.